# RNA processing > pre-mRNA splicing > U2-type-intron-specific major spliceosome > U2 small nuclear ribonucleoprotein particle (snRNP)

Organism: Prasinoderma coloniale
Source: MapMan bin assignment (PLAZA 5.0)

RNA processing > pre-mRNA splicing > U2-type-intron-specific major spliceosome > U2 small nuclear ribonucleoprotein particle (snRNP) > protein factor (U2A) (1):
PRCOL_00001779

RNA processing > pre-mRNA splicing > U2-type-intron-specific major spliceosome > U2 small nuclear ribonucleoprotein particle (snRNP) > U2AF pre-RNA splicing auxiliary factor heterodimer (1):
- PRCOL_00000533

RNA processing > pre-mRNA splicing > U2-type-intron-specific major spliceosome > U2 small nuclear ribonucleoprotein particle (snRNP) > protein factor (U2B) (1):
- PRCOL_00005048

RNA processing > pre-mRNA splicing > U2-type-intron-specific major spliceosome > U2 small nuclear ribonucleoprotein particle (snRNP) > splicing factor 3A complex (3):
PRCOL_00004948, PRCOL_00004335, PRCOL_00002654

RNA processing > pre-mRNA splicing > U2-type-intron-specific major spliceosome > U2 small nuclear ribonucleoprotein particle (snRNP) > splicing factor 3B complex (6):
PRCOL_00000086 PRCOL_00002641 PRCOL_00003038 PRCOL_00004721 PRCOL_00006150 PRCOL_00006242

RNA processing > pre-mRNA splicing > U2-type-intron-specific major spliceosome > U2 small nuclear ribonucleoprotein particle (snRNP) > pre-mRNA splicing factor (PHF5) (1):
- PRCOL_00000162

RNA processing > pre-mRNA splicing > U2-type-intron-specific major spliceosome > U2 small nuclear ribonucleoprotein particle (snRNP) > pre-mRNA splicing factor (SPF30) (1):
PRCOL_00002712

RNA processing > pre-mRNA splicing > U2-type-intron-specific major spliceosome > U2 small nuclear ribonucleoprotein particle (snRNP) > pre-mRNA splicing factor (SPF31) (1):
PRCOL_00005229

RNA processing > pre-mRNA splicing > U2-type-intron-specific major spliceosome > U2 small nuclear ribonucleoprotein particle (snRNP) > pre-mRNA splicing factor (SFPS/DRT111) (1):
PRCOL_00005056

RNA processing > pre-mRNA splicing > U2-type-intron-specific major spliceosome > U2 small nuclear ribonucleoprotein particle (snRNP) > pre-mRNA splicing factor (SF1) (1):
- PRCOL_00003339

Identifier: 16.2.1.2
Parent bin: RNA processing > pre-mRNA splicing > U2-type-intron-specific major spliceosome
Child terms with annotated genes: RNA processing > pre-mRNA splicing > U2-type-intron-specific major spliceosome > U2 small nuclear ribonucleoprotein particle (snRNP) > protein factor (U2A) (1); RNA processing > pre-mRNA splicing > U2-type-intron-specific major spliceosome > U2 small nuclear ribonucleoprotein particle (snRNP) > U2AF pre-RNA splicing auxiliary factor heterodimer (1); RNA processing > pre-mRNA splicing > U2-type-intron-specific major spliceosome > U2 small nuclear ribonucleoprotein particle (snRNP) > protein factor (U2B) (1); RNA processing > pre-mRNA splicing > U2-type-intron-specific major spliceosome > U2 small nuclear ribonucleoprotein particle (snRNP) > splicing factor 3A complex (3); RNA processing > pre-mRNA splicing > U2-type-intron-specific major spliceosome > U2 small nuclear ribonucleoprotein particle (snRNP) > splicing factor 3B complex (6); RNA processing > pre-mRNA splicing > U2-type-intron-specific major spliceosome > U2 small nuclear ribonucleoprotein particle (snRNP) > pre-mRNA splicing factor (PHF5) (1); RNA processing > pre-mRNA splicing > U2-type-intron-specific major spliceosome > U2 small nuclear ribonucleoprotein particle (snRNP) > pre-mRNA splicing factor (SPF30) (1); RNA processing > pre-mRNA splicing > U2-type-intron-specific major spliceosome > U2 small nuclear ribonucleoprotein particle (snRNP) > pre-mRNA splicing factor (SPF31) (1); RNA processing > pre-mRNA splicing > U2-type-intron-specific major spliceosome > U2 small nuclear ribonucleoprotein particle (snRNP) > pre-mRNA splicing factor (SFPS/DRT111) (1); RNA processing > pre-mRNA splicing > U2-type-intron-specific major spliceosome > U2 small nuclear ribonucleoprotein particle (snRNP) > pre-mRNA splicing factor (SF1) (1)
